One subsystem of EMBL GEMs Chondromyces crocatus Cm c5, a genome-scale metabolic model of Chondromyces crocatus Cm c5: 21 reactions and 15 genes.
The model file names no subsystems; reactions are grouped by the subsystem or pathway that their identifiers have in BiGG, VMH, KEGG or MetaCyc, so a group may be only a fragment of its pathway.

reaction | equation | compartment | EC | gene rule | PMID
Homoserine O trans acetylase | Acetyl-CoA + L-Homoserine <=> Coenzyme A + O Acetyl L homoserine | cytosol | 2.3.1.31 | - | -
O acetylhomoserine  thiol  lyase | Hydrogen sulfide + O Acetyl L homoserine => Acetate + H+ + L-Homocysteine | cytosol | 2.5.1.49 | WP_050435868.1 | -
Adenosylhomocysteinase | S-Adenosyl-L-homocysteine + H2O <=> Adenosine + L-Homocysteine | cytosol | 3.3.1.1 | WP_050433202.1 | -
Cystathionine beta synthase | L-Homocysteine + L-Serine => L-Cystathionine + H2O | cytosol | 4.2.1.22 | WP_050429601.1 or WP_082362733.1 | -
Cystathionine g lyase | L-Cystathionine + H2O => 2-Oxobutanoate + L-Cysteine + Ammonium | cytosol | 4.4.1.1 | WP_050432796.1 or WP_050435868.1 | -
Metb1 | L-Cysteine + O Acetyl L homoserine => Acetate + L-Cystathionine + H+ | cytosol | 2.5.1.48 | WP_050435868.1 | -
Cystathionine b-lyase | L-Cystathionine + H2O => L-Homocysteine + Ammonium + Pyruvate | cytosol | 4.4.1.8 | WP_050435868.1 | -
Homocysteine S-methyltransferase | S-Adenosyl-L-methionine + L-Homocysteine => S-Adenosyl-L-homocysteine + H+ + L-Methionine | cytosol | 2.1.1.10 | WP_050429678.1 | -
Cytosine 5 methyltransferase | S-Adenosyl-L-methionine + Cytosine <=> S-Adenosyl-L-homocysteine + H+ + 5-Methylcytosine | cytosol | 2.1.1.37 | WP_050436202.1 | -
Methionine adenosyltransferase | ATP + H2O + L-Methionine => S-Adenosyl-L-methionine + Phosphate + Diphosphate | cytosol | 2.5.1.6 | WP_050436372.1 | -
Methionine g lyase | H2O + L-Methionine => 2-Oxobutanoate + Ammonium + Methanethiol | cytosol | 4.4.1.11 | WP_050432796.1 | -
Methionine oxidation (spontaneous) | Hydrogen peroxide + L-Methionine => H2O + L-Methionine Sulfoxide | cytosol | - | none (spontaneous) | -
L-methionine-S-oxide reductase | L-Methionine Sulfoxide + Reduced thioredoxin => H2O + L-Methionine + Oxidized thioredoxin | cytosol | 1.8.4.14 | WP_050428873.1 and WP_050429861.1 | -
Methionine oxidation 2 (spontaneous) | Hydrogen peroxide + L-Methionine => H2O + L-methionine-R-sulfoxide | cytosol | - | none (spontaneous) | -
L-methionine-R-sulfoxide reductase | L-methionine-R-sulfoxide + Reduced thioredoxin => H2O + L-Methionine + Oxidized thioredoxin | cytosol | 1.8.4.14 | WP_050429861.1 and WP_050434354.1 | -
Methionine synthase | 5-Methyltetrahydrofolate + L-Homocysteine => H+ + L-Methionine + 5,6,7,8-Tetrahydrofolate | cytosol | 2.1.1.13 | WP_050429352.1 or WP_050429697.1 or WP_050430577.1 or WP_050434671.1 | -
METS | 5-Methyltetrahydrofolate + L-Homocysteine => L-Methionine + 5,6,7,8-Tetrahydrofolate | cytosol | 2.1.1.13 | WP_050430577.1 or WP_050434671.1 | -
O-succinylhomoserine lyase (L-cysteine) | L-Cysteine + O-Succinyl-L-homoserine => L-Cystathionine + H+ + Succinate | cytosol | 2.5.1.48 | WP_050432796.1 or WP_050435868.1 | -
Homoserine O-succinyltransferase | L-Homoserine + Succinyl-CoA => Coenzyme A + O-Succinyl-L-homoserine | cytosol | 2.3.1.46 | - | -
O-succinylhomoserine lyase (H2S) | Hydrogen sulfide + O-Succinyl-L-homoserine => H+ + L-Homocysteine + Succinate | cytosol | 2.5.1.48 | WP_050432796.1 or WP_050435868.1 | -
O succinylhomoserine lyase  elimination   reversible | H2O + O-Succinyl-L-homoserine => 2-Oxobutanoate + H+ + Ammonium + Succinate | cytosol | 4.2.99.9 | WP_050432796.1 or WP_050435868.1 | -

Subsystem: Methionine Metabolism